One subsystem of Lelliottia_amnigena_S10_bc10__testmultiplegenomes_RAST_fbamodel_SEED_model (TheMEMOLab/SalmonMicrobialGenomeAtlas_SMGA), a genome-scale metabolic model of Lelliottia amnigena: 8 reactions and 20 genes.
The model file names no subsystems; reactions are grouped by the subsystem or pathway that their identifiers have in BiGG, VMH, KEGG or MetaCyc, so a group may be only a fragment of its pathway.

1. propanoyl CoA formate C propanoyltransferase, EC 2.3.1.-, 2.3.1.54
   CoA + 2-Oxobutyrate <=> Formate + Propionyl-CoA  (cytosol_0)
   Genes: (Lelliottia_amnigena_S10_bc10__testmultiplegenomes.RAST.CDS.4373 or Lelliottia_amnigena_S10_bc10__testmultiplegenomes.RAST.CDS.4489 or Lelliottia_amnigena_S10_bc10__testmultiplegenomes.RAST.CDS.4490 or Lelliottia_amnigena_S10_bc10__testmultiplegenomes.RAST.CDS.2120) or Lelliottia_amnigena_S10_bc10__testmultiplegenomes.RAST.CDS.2120

2. propanoyl CoA phosphate propanoyltransferase, EC 2.3.1.-, 2.3.1.222, 2.3.1.8
   Phosphate + Propionyl-CoA <=> CoA + Propionyl phosphate  (cytosol_0)
   Genes: Lelliottia_amnigena_S10_bc10__testmultiplegenomes.RAST.CDS.1174

3. ATP propanoate phosphotransferase, EC 2.7.2.1, 2.7.2.15
   ATP + Propionate <=> ADP + Propionyl phosphate  (cytosol_0)
   Genes: Lelliottia_amnigena_S10_bc10__testmultiplegenomes.RAST.CDS.2122 or Lelliottia_amnigena_S10_bc10__testmultiplegenomes.RAST.CDS.2121

4. glycerone phosphate phosphate lyase methylglyoxal forming, EC 4.2.3.3
   Glycerone-phosphate => Phosphate + 2-Oxopropanal  (cytosol_0)
   Genes: Lelliottia_amnigena_S10_bc10__testmultiplegenomes.RAST.CDS.4557

5. aldose reductase (methylglyoxal), EC 1.1.1.-
   NADPH + H+ + 2-Oxopropanal <=> NADP + Acetol  (cytosol_0)
   Genes: Lelliottia_amnigena_S10_bc10__testmultiplegenomes.RAST.CDS.1985

6. Propionyladenylate CoA propionyltransferase, EC 6.2.1.1, 6.2.1.17
   CoA + Propionyladenylate => AMP + H+ + Propionyl-CoA  (cytosol_0)
   Genes: Lelliottia_amnigena_S10_bc10__testmultiplegenomes.RAST.CDS.3187

7. (2S,3R)-3-Hydroxybutane-1,2,3-tricarboxylate hydro-lyase, EC 4.2.1.99
   Methylisocitrate <=> H2O + cis-2-Methylaconitate  (cytosol_0)
   Genes: Lelliottia_amnigena_S10_bc10__testmultiplegenomes.RAST.CDS.281 or Lelliottia_amnigena_S10_bc10__testmultiplegenomes.RAST.CDS.280 or Lelliottia_amnigena_S10_bc10__testmultiplegenomes.RAST.CDS.282 or Lelliottia_amnigena_S10_bc10__testmultiplegenomes.RAST.CDS.3657

8. Propane-1,3-diol:NAD+ 1-oxidoreductase, EC 1.1.1.1, 1.1.1.202
   NADH + H+ + Propanal <=> NAD + Optal  (cytosol_0)
   Genes: Lelliottia_amnigena_S10_bc10__testmultiplegenomes.RAST.CDS.2217 or Lelliottia_amnigena_S10_bc10__testmultiplegenomes.RAST.CDS.4904 or Lelliottia_amnigena_S10_bc10__testmultiplegenomes.RAST.CDS.3027 or Lelliottia_amnigena_S10_bc10__testmultiplegenomes.RAST.CDS.406 or Lelliottia_amnigena_S10_bc10__testmultiplegenomes.RAST.CDS.405 or Lelliottia_amnigena_S10_bc10__testmultiplegenomes.RAST.CDS.3026

Subsystem: Propanoate metabolism